Organism: Companilactobacillus pabuli. Proteins placed by automatic annotation (unreviewed entries).

Sub-pathway: FMN from riboflavin (ATP route)
Step 1 of 1: riboflavin kinase (EC 2.7.1.26); FAD synthase (EC 2.7.7.2). Genes: ribF (G6534_06370, A0A7L7KWV5)
  riboflavin + ATP = FMN + ADP + H(+) [RHEA:14357]
  FMN + ATP + H(+) = FAD + diphosphate [RHEA:17237]

Pathway: FMN biosynthesis (cofactor biosynthesis) in Companilactobacillus pabuli.
